A KEGG organism pathway
Organism: Fragaria vesca (woodland strawberry) (Eukaryotes > Plants > Eudicots > Rose family)
Derived from the reference map by orthology, which does not show that the pathway is active here.

[Reactions]
- 2-Aminoethylphosphonate => CMP-2-aminoethylphosphonate. CTP + 2-Aminoethylphosphonate <=> Diphosphate + CMP-2-aminoethylphosphonate (R04247, EC 2.7.7.14). Catalysed by ethanolamine-phosphate cytidylyltransferase: 101309733, 101292717.
- CMP-2-aminoethylphosphonate => Diacylglyceryl-2-aminoethylphosphonate. CMP-2-aminoethylphosphonate + 1,2-Diacyl-sn-glycerol <=> CMP + Diacylglyceryl-2-aminoethylphosphonate (R04920, EC 2.7.8.1). Catalysed by ethanolaminephosphotransferase: 101315330.
- N-Trimethyl-2-aminoethylphosphonate => CMP-N-trimethyl-2-aminoethylphosphonate. CTP + N-Trimethyl-2-aminoethylphosphonate <=> Diphosphate + CMP-N-trimethyl-2-aminoethylphosphonate (R02590, EC 2.7.7.15). Catalysed by choline-phosphate cytidylyltransferase: 101308301, 101306503.

This pathway is Phosphonate and phosphinate metabolism - Fragaria vesca (woodland strawberry).
KEGG pathway fve00440
Class: Metabolism > Metabolism of other amino acids
